Polr1a
Organism: Mus musculus (translated from human by orthology)
Identifier: O35134
Protein name: DNA-directed RNA polymerase I subunit RPA1

Regulation collected from pathway and interaction resources:
1. Atm (Serine-protein kinase ATM) acts on Polr1a [SPIKE; PMID 17525332]
2. Ar (Androgen receptor) regulates transcription of Polr1a [HTRIdb; PMID 20610535]
3. Foxp3 (Forkhead box protein P3) regulates transcription of Polr1a [HTRIdb; PMID 20554955]
4. Binding partners, no direction known: Nfkbib [CancerCellMap, HPRD, NetPath, SPIKE, Wang; PMID 14743216, 17145710]; Nolc1 [BioGRID, HPRD, SPIKE; PMID 10567578]; Polr1b [HINT, IntAct, SPIKE; PMID 16514417, 26496610, 34671025, 34887565, 35271311, 36271492, 17145710]; Polr1e [HINT, HPRD, Lit-BM-17; PMID 15226435, 34887565, 35271311, 19214185, 26496610]; Polr1g [HINT, Lit-BM-17; PMID 15226435, 26496610, 19214185]; Rrn3 [HINT, HPRD; PMID 19214185, 26496610, 33961781, 34887565, 11250903]